A KEGG organism pathway
Organism: Ehrlichia muris (Prokaryotes > Bacteria > Alphaproteobacteria > Ehrlichia)
The steps and any description are KEGG's general ones. This genome's genes are matched to them by orthology.

[Genes]
EMUR_04180: membrane protein [K12340]
EMUR_04490: preprotein translocase subunit SecD [K03072]
EMUR_00250: preprotein translocase subunit SecF [K03074]
EMUR_00795: preprotein translocase subunit SecE [K03073]
EMUR_00530: preprotein translocase subunit SecG [K03075]
EMUR_03115: preprotein translocase subunit SecY [K03076]
EMUR_04135: preprotein translocase subunit YajC [K03210]
EMUR_01520: insertase [K03217]
secA (EMUR_04670): preprotein translocase subunit SecA [K03070; EC 7.4.2.8]
EMUR_04515: cell division protein FtsY [K03110]
EMUR_03935: preprotein translocase subunit SecB [K03071]
EMUR_02895: signal recognition particle protein Srp54 [K03106; EC 3.6.5.4]
EMUR_01250: preprotein translocase subunit TatA [K03116]
EMUR_01565: hypothetical protein [K03116]
EMUR_02475: preprotein translocase subunit TatC [K03118]
EMUR_02800: type VI secretion protein [K03198]
EMUR_00055: hypothetical protein [K03204]
EMUR_03995: conjugal transfer protein TrbG [K03204]
EMUR_02775: conjugal transfer protein [K03201]
EMUR_02780: conjugal transfer protein TrbL [K03201]
EMUR_02785: TrbL/VirB6 plasmid conjugal transfer protein [K03201]
EMUR_02790: TrbL/VirB6 plasmid conjugal transfer protein [K03201]
EMUR_00060: hypothetical protein [K03203]
EMUR_02390: hypothetical protein [K03203]
EMUR_00050: hypothetical protein [K03195]
EMUR_02795: transporter [K03199; EC 7.4.2.8]
EMUR_04240: hypothetical protein [K03199; EC 7.4.2.8]
EMUR_00045: type VI secretion protein [K03196; EC 7.4.2.8]
EMUR_00040: type IV secretion system protein VirD4 [K03205; EC 7.4.2.8]

The pathway described above: Bacterial secretion system - Ehrlichia muris
KEGG pathway emr03070
Class: Environmental Information Processing > Membrane transport
